Valine, leucine and isoleucine degradation in Nocardia mexicana NBRC 108244
Subsystem of EMBL GEMs Nocardia mexicana NBRC 108244, a genome-scale metabolic model of Nocardia mexicana NBRC 108244. It holds 4 reactions and 3 genes.
The model file names no subsystems; reactions are grouped by the subsystem or pathway that their identifiers have in BiGG, VMH, KEGG or MetaCyc, so a group may be only a fragment of its pathway.

1. 3-hydroxyacyl-CoA dehydratase (3-hydroxyisobutyryl-CoA) (mitochondria) (ECOAH12), EC 4.2.1.17
   H2O + 2-Methylprop-2-enoyl-CoA => (S)-3-Hydroxyisobutyryl-CoA  (cytosol)

2. 2 Methylprop 2 enoyl CoA  2 Methylbut 2 enoyl CoA (ECOAH9ir), EC 4.2.1.17
   H2O + Trans-2-Methylbut-2-enoyl-CoA <=> (S)-3-Hydroxy-2-methylbutyryl-CoA  (cytosol)
   Genes: WP_068012980.1 or WP_068029917.1

3. 3 hydroxyacyl CoA dehydrogenase  2 Methylacetoacetyl CoA (HACD9), EC 1.1.1.35
   NAD+ + (S)-3-Hydroxy-2-methylbutyryl-CoA <=> H+ + NADH + 2-Methyl-3-acetoacetyl-CoA  (cytosol)

4. 2-Methylacetyl-CoA thiolase (MACCOAT), EC 2.3.1.9
   CoA + 2-Methyl-3-acetoacetyl-CoA => Acetyl-CoA + Propanoyl-CoA  (cytosol)
   Genes: WP_068031733.1